A KEGG organism pathway
Organism: Cannabis sativa (hemp) (Eukaryotes > Plants > Eudicots > Hemp family)
Genes are placed on KEGG's reference pathway by orthology. The organism may not use every step.

Reactions
* (Glc)3 (GlcNAc)2 (Man)9 (PP-Dol)1 + Protein asparagine => Dolichyl diphosphate + (Glc)3 (GlcNAc)2 (Man)9 (Asn)1. Protein asparagine + G00008 <=> Dolichyl diphosphate + G00009 (R05976, EC 2.4.99.18). Catalysed by dolichyl-diphosphooligosaccharide---protein glycosyltransferase: 115699156, 115705509; dolichyl-diphosphooligosaccharide---protein glycosyltransferase subunit 1 (ribophorin I): 115705153; dolichyl-diphosphooligosaccharide---protein glycosyltransferase subunit 2 (ribophorin II): 115712869; dolichyl-diphosphooligosaccharide---protein glycosyltransferase subunit DAD1/OST2: 133037944; dolichyl-diphosphooligosaccharide---protein glycosyltransferase subunit DDOST/WBP1: 115714421; dolichyl-diphosphooligosaccharide---protein glycosyltransferase subunit MAGT1/TUSC3: 115707814; oligosaccharyltransferase complex subunit OSTC: 115717200, 115725450, 133029055; transmembrane protein 258: 115705024.
* (GlcNAc)2 (Man)9 (Asn)1 => (GlcNAc)2 (Man)8 (Asn)1. H2O + G00011 <=> D-Mannose + G10694 (R06722, EC 3.2.1.209). Catalysed by endoplasmic reticulum Man9GlcNAc2 1,2-alpha-mannosidase: 115697176.
* (GlcNAc)2 (Man)8 (Asn)1 => (GlcNAc)2 (Man)5 (Asn)1. G10694 + 3 H2O <=> G00012 + 3 D-Mannose (R12479, EC 3.2.1.113). Catalysed by mannosyl-oligosaccharide alpha-1,2-mannosidase: 115712816.
* (GlcNAc)2 (Man)5 (Asn)1 => (GlcNAc)3 (Man)5 (Asn)1. UDP-N-acetyl-D-glucosamine + G00012 <=> UDP + G00013 (R05983, EC 2.4.1.101). Catalysed by alpha-1,3-mannosyl-glycoprotein beta-1,2-N-acetylglucosaminyltransferase: 115702863.
* (GlcNAc)3 (Man)5 (Asn)1 => (GlcNAc)3 (Man)3 (Asn)1. G00013 + 2 H2O <=> G00014 + 2 alpha-D-Mannose (R05984, EC 3.2.1.114). Catalysed by alpha-mannosidase II: 133030347.
* (GlcNAc)3 (Man)3 (Asn)1 => (GlcNAc)4 (Man)3 (Asn)1. UDP-N-acetyl-D-glucosamine + G00014 <=> UDP + G00015 (R05985, EC 2.4.1.143). Catalysed by alpha-1,6-mannosyl-glycoprotein beta-1,2-N-acetylglucosaminyltransferase: 115699564.
* (GlcNAc)4 (Man)3 (Xyl)1 (Asn)1 => (GlcNAc)4 (LFuc)1 (Man)3 (Xyl)1 (Asn)1. GDP-L-fucose + G00179 <=> GDP + G13056 (R09318, EC 2.4.1.214). Catalysed by glycoprotein 3-alpha-L-fucosyltransferase: 115702932.
* (GlcNAc)3 (LFuc)1 (Man)3 (Asn)1 => (GlcNAc)3 (LFuc)2 (Man)3. GDP-L-fucose + G10770 <=> GDP + G05477 (R11318, EC 2.4.1.214). Catalysed by glycoprotein 3-alpha-L-fucosyltransferase: 115702932.
* UDP-N-acetyl-D-glucosamine + N-Acetyl-D-glucosaminyldiphosphodolichol <=> UDP + N,N'-Chitobiosyldiphosphodolichol (R05970, EC 2.4.1.141). Catalysed by beta-1,4-N-acetylglucosaminyltransferase: 115716076, 115717181; beta-1,4-N-acetylglucosaminyltransferase: 115698266.
* GDP-D-mannose + N,N'-Chitobiosyldiphosphodolichol <=> GDP + G00003 (R05972, EC 2.4.1.142). Catalysed by beta-1,4-mannosyltransferase: 115710905.
* GDP-D-mannose + G00003 <=> GDP + G00004 (R05973, EC 2.4.1.132). Catalysed by alpha-1,3/alpha-1,6-mannosyltransferase: 115722420.
* G00005 + GDP-D-mannose <=> G10526 + GDP (R06127, EC 2.4.1.131). Catalysed by alpha-1,2-mannosyltransferase: 115707760.
* G10526 + GDP-D-mannose <=> G00006 + GDP (R06128, EC 2.4.1.131). Catalysed by alpha-1,2-mannosyltransferase: 115707760.
* GDP-D-mannose + G00004 <=> GDP + G00005 (R06238, EC 2.4.1.257). Catalysed by alpha-1,3/alpha-1,6-mannosyltransferase: 115722420.
* Dolichyl phosphate D-mannose + G00006 <=> Dolichyl phosphate + G10595 (R06258, EC 2.4.1.258). Catalysed by alpha-1,3-mannosyltransferase: 115695222.
* Dolichyl phosphate D-mannose + G10596 <=> Dolichyl phosphate + G10597 (R06260, EC 2.4.1.260). Catalysed by alpha-1,6-mannosyltransferase: 115709948.
* Dolichyl phosphate D-mannose + G10597 <=> Dolichyl phosphate + G00007 (R06261, EC 2.4.1.261). Catalysed by alpha-1,2-mannosyltransferase: 115697883.

Interactions and regulation (reference wiring, genes placed by orthology)
* Key: -> activation, -| inhibition, => induced expression, =| repressed expression, --- binding, -+- dissociation, ..> indirect effect, -/- lost interaction, ... state change.
* 115697176 [MAN1B] is linked to 115712816 [MAN1A_C] (relation type not given)
* 115712816 [MAN1A_C] is linked to 115702863 [MGAT1] (relation type not given)
* 115702863 [MGAT1] is linked to 133030347 [MAN2] (relation type not given)
* 133030347 [MAN2] is linked to 115699564 [MGAT2] (relation type not given)
* 115702932 [glycoprotein 3-alpha-L-fucosyltransferase] is linked to 115699656 [GALT1] and 115695950 [HEXA_B]/115699114 [HEXA_B]/115707986 [HEXA_B] (relation type not given)
* 115699656 [GALT1] is linked to 115702356 [FUT13] (relation type not given)
* 115702356 [FUT13] is linked to 115695950 [HEXA_B]/115699114 [HEXA_B]/115707986 [HEXA_B] (relation type not given)

Other genes on the map
* 115699656: beta-1,3-galactosyltransferase GALT1 [K14413; EC 2.4.1.-]
* 115702356: alpha-(1,4)-fucosyltransferase [K14412; EC 2.4.1.65]
* 115695950: beta-hexosaminidase 2 [K12373; EC 3.2.1.52]
* 115699114: beta-hexosaminidase 3 [K12373; EC 3.2.1.52]
* 115707986: beta-hexosaminidase 1 [K12373; EC 3.2.1.52]

This pathway is Various types of N-glycan biosynthesis - Cannabis sativa (hemp).
KEGG pathway csav00513
Class: Metabolism > Glycan biosynthesis and metabolism

Modules complete in this genome
* N-glycosylation by oligosaccharyltransferase (M00072)
